UMP biosynthesis via de novo pathway in Anabaena cylindrica PCC 7122

Class: Pyrimidine metabolism. Proteins placed by automatic annotation (unreviewed entries).

Sub-pathway: (S)-dihydroorotate from bicarbonate
Step 1 of 3: carbamoyl-phosphate synthase (glutamine-hydrolyzing) (EC 6.3.5.5); glutaminase (EC 3.5.1.2). Genes: carA (Anacy_3643, K9ZIK8)
  hydrogencarbonate + L-glutamine + 2 ATP + H2O = carbamoyl phosphate + L-glutamate + 2 ADP + phosphate + 2 H(+) [RHEA:18633]
  L-glutamine + H2O = L-glutamate + NH4(+) [RHEA:15889]
Step 1 of 3: carbamoyl-phosphate synthase (glutamine-hydrolyzing) (EC 6.3.5.5); carbamoyl-phosphate synthase (ammonia) (EC 6.3.4.16). Genes: carB (Anacy_2690, K9ZHS8)
  hydrogencarbonate + L-glutamine + 2 ATP + H2O = carbamoyl phosphate + L-glutamate + 2 ADP + phosphate + 2 H(+) [RHEA:18633]
  hydrogencarbonate + NH4(+) + 2 ATP = carbamoyl phosphate + 2 ADP + phosphate + 2 H(+) [RHEA:18029]
Step 2 of 3: aspartate carbamoyltransferase (EC 2.1.3.2). Genes: pyrB (Anacy_4151, K9ZJV0)
  carbamoyl phosphate + L-aspartate = N-carbamoyl-L-aspartate + phosphate + H(+) [RHEA:20013]

Sub-pathway: orotate from (S)-dihydroorotate (quinone route)
Step 1 of 1: dihydroorotate dehydrogenase (quinone) (EC 1.3.5.2). Genes: pyrD (Anacy_5540, K9ZQN1)
  (S)-dihydroorotate + a quinone = orotate + a quinol [RHEA:30187]

Sub-pathway: UMP from orotate
Step 1 of 2: orotate phosphoribosyltransferase (EC 2.4.2.10). Genes: pyrE (Anacy_0701, K9ZAR9)
  orotidine 5'-phosphate + diphosphate = orotate + 5-phospho-alpha-D-ribose 1-diphosphate [RHEA:10380]
Step 2 of 2: orotidine-5'-phosphate decarboxylase (EC 4.1.1.23). Genes: pyrF (Anacy_3029, K9ZGY3)
  orotidine 5'-phosphate + H(+) = UMP + CO2 [RHEA:11596]
Step 2 of 2: orotidine-5'-phosphate decarboxylase (EC 4.1.1.23); orotate phosphoribosyltransferase (EC 2.4.2.10). Genes: pyrE (Anacy_1810, K9ZG23)
  orotidine 5'-phosphate + H(+) = UMP + CO2 [RHEA:11596]
  orotidine 5'-phosphate + diphosphate = orotate + 5-phospho-alpha-D-ribose 1-diphosphate [RHEA:10380]

Not placed at a step:
Other members. Genes: Anacy_4208 (K9ZLB4)
